Pathway: Pyrimidine metabolism - Prevotella fusca
KEGG pathway pfus00240
Organism: Prevotella fusca (Prokaryotes > Bacteria > Bacteroidota > Prevotella)
Derived from the reference map by orthology, which does not show that the pathway is active here.
Class: Metabolism > Nucleotide metabolism

De novo pyrimidine biosynthesis, glutamine (+ PRPP) => UMP (module M00051, complete in this genome):
1) L-Glutamine => Carbamoyl phosphate. 2 ATP + L-Glutamine + HCO3- + H2O <=> 2 ADP + Orthophosphate + L-Glutamate + Carbamoyl phosphate (R00575, EC 6.3.5.5). Catalysed by carbamoyl-phosphate synthase large subunit: ADJ77_02255; carbamoyl-phosphate synthase small subunit: ADJ77_02250.
2) Carbamoyl phosphate => N-Carbamoyl-L-aspartate. Carbamoyl phosphate + L-Aspartate <=> Orthophosphate + N-Carbamoyl-L-aspartate (R01397, EC 2.1.3.2). Catalysed by aspartate carbamoyltransferase catalytic subunit: ADJ77_08355; aspartate carbamoyltransferase regulatory subunit: ADJ77_08340.
3) N-Carbamoyl-L-aspartate <=> (S)-Dihydroorotate. (S)-Dihydroorotate + H2O <=> N-Carbamoyl-L-aspartate (R01993, EC 3.5.2.3). Catalysed by dihydroorotase: ADJ77_01495.
4) (S)-Dihydroorotate <=> Orotate. (S)-Dihydroorotate + NAD+ <=> Orotate + H+ + NADH (R01869, EC 1.3.1.14). Catalysed by dihydroorotate dehydrogenase electron transfer subunit: ADJ77_01695; dihydroorotate dehydrogenase (NAD+) catalytic subunit: ADJ77_01700.
5) Orotate + 5-Phospho-alpha-D-ribose 1-diphosphate <=> Orotidine 5'-phosphate. Orotidine 5'-phosphate + Diphosphate <=> Orotate + 5-Phospho-alpha-D-ribose 1-diphosphate (R01870, EC 2.4.2.10). Catalysed by orotate phosphoribosyltransferase: ADJ77_07425.
6) Orotidine 5'-phosphate => UMP. Orotidine 5'-phosphate <=> UMP + CO2 (R00965, EC 4.1.1.23). Catalysed by orotidine-5'-phosphate decarboxylase: ADJ77_09000.

Pyrimidine ribonucleotide biosynthesis, UMP => UDP/UTP,CDP/CTP (module M00052, partly present):
1) UMP <=> UDP. ATP + UMP <=> ADP + UDP (R00158, EC 2.7.4.22). Catalysed by uridylate kinase: pyrH (ADJ77_04130).
2) UDP <=> UTP. Reaction R00156. No gene is listed for this step.
3) UTP => CTP. ATP + UTP + Ammonia <=> ADP + Orthophosphate + CTP (R00571, EC 6.3.4.2). Catalysed by CTP synthase: ADJ77_11445. Alternatively: ATP + UTP + L-Glutamine + H2O <=> ADP + Orthophosphate + CTP + L-Glutamate (R00573, EC 6.3.4.2). Catalysed by CTP synthase: ADJ77_11445.
4) CTP <=> CDP. Reaction R00570. No gene is listed for this step.

Pyrimidine deoxyribonucleotide biosynthesis, UDP => dTTP (module M00938, partly present):
1) UDP => dUDP. dUDP + Thioredoxin disulfide + H2O <=> Thioredoxin + UDP (R02018, EC 1.17.4.1). Catalysed by ribonucleoside-diphosphate reductase alpha chain: ADJ77_10570, ADJ77_06520; ribonucleoside-diphosphate reductase beta chain: ADJ77_06515.
2) dUDP <=> dUTP. Reaction R02331. No gene is listed for this step.
3) dUTP => dUMP. dUTP + H2O <=> dUMP + Diphosphate (R02100, EC 3.6.1.23). Catalysed by dUTP diphosphatase: ADJ77_00025.
4) dUMP => dTMP. dUMP + 5,10-Methylenetetrahydrofolate <=> Dihydrofolate + dTMP (R02101, EC 2.1.1.45). Catalysed by thymidylate synthase: ADJ77_09555.
5) dTMP => dTDP. Reaction R02094. No gene is listed for this step.
6) dTDP <=> dTTP. Reaction R02093. No gene is listed for this step.

Further reactions:
  3-Oxopropanoate => 3-Hydroxypropanoate. 3-Hydroxypropanoate + NADP+ <=> 3-Oxopropanoate + NADPH + H+ (R09289, EC 1.1.1.-). Catalysed by 3-hydroxy acid dehydrogenase / malonic semialdehyde reductase: ADJ77_03395.
  Uracil => UMP. UMP + Diphosphate <=> Uracil + 5-Phospho-alpha-D-ribose 1-diphosphate (R00966, EC 2.4.2.9). Catalysed by uracil phosphoribosyltransferase: ADJ77_06810.
  UMP => Uridine. UMP + H2O <=> Uridine + Orthophosphate (R00963, EC 3.1.3.5). Catalysed by 5'-nucleotidase: ADJ77_04420; 5'/3'-nucleotidase: ADJ77_00860.
  Uridine => UMP. ATP + Uridine <=> ADP + UMP (R00964, EC 2.7.1.48). Catalysed by uridine kinase: ADJ77_10830, ADJ77_06565.
  Uridine => UMP. UTP + Uridine <=> UDP + UMP (R00967). Catalysed by uridine kinase: ADJ77_10830, ADJ77_06565.
  Uridine => UMP. GTP + Uridine <=> GDP + UMP (R00968, EC 2.7.1.48). Catalysed by uridine kinase: ADJ77_10830, ADJ77_06565.
  Uridine => UMP. ITP + Uridine <=> IDP + UMP (R00970). Catalysed by uridine kinase: ADJ77_10830, ADJ77_06565.
  Uridine <=> Uracil. Uridine + Orthophosphate <=> Uracil + alpha-D-Ribose 1-phosphate (R01876, EC 2.4.2.3). Catalysed by uridine phosphorylase: ADJ77_08725.
  Uridine => UMP. dGTP + Uridine <=> dGDP + UMP (R01880). Catalysed by uridine kinase: ADJ77_10830, ADJ77_06565.
  Uridine => UMP. dTTP + Uridine <=> dTDP + UMP (R02097). Catalysed by uridine kinase: ADJ77_10830, ADJ77_06565.
  Uridine => UMP. dCTP + Uridine <=> dCDP + UMP (R02327). Catalysed by uridine kinase: ADJ77_10830, ADJ77_06565.
  Uridine => UMP. dUTP + Uridine <=> dUDP + UMP (R02332). Catalysed by uridine kinase: ADJ77_10830, ADJ77_06565.
  dUMP => Deoxyuridine. dUMP + H2O <=> Deoxyuridine + Orthophosphate (R02102, EC 3.1.3.5). Catalysed by 5'-nucleotidase: ADJ77_04420; 5'/3'-nucleotidase: ADJ77_00860.
  Deoxyuridine => dUMP. ATP + Deoxyuridine <=> ADP + dUMP (R02099, EC 2.7.1.21). Catalysed by thymidine kinase: ADJ77_04190.
  Deoxyuridine <=> Uracil. Deoxyuridine + Orthophosphate <=> Uracil + 2-Deoxy-D-ribose 1-phosphate (R02484, EC 2.4.2.3). Catalysed by uridine phosphorylase: ADJ77_08725.
  dTMP => Thymidine. dTMP + H2O <=> Thymidine + Orthophosphate (R01569, EC 3.1.3.5). Catalysed by 5'-nucleotidase: ADJ77_04420; 5'/3'-nucleotidase: ADJ77_00860.
  Thymidine => dTMP. ATP + Thymidine <=> ADP + dTMP (R01567, EC 2.7.1.21). Catalysed by thymidine kinase: ADJ77_04190.
  dTTP => dTMP. dTTP + H2O <=> dTMP + Diphosphate (R11323, EC 3.6.1.-). Catalysed by nucleoside triphosphate pyrophosphatase: ADJ77_08960.
  UTP => UMP. UTP + H2O <=> UMP + Diphosphate (R00662, EC 3.6.1.-). Catalysed by nucleoside triphosphate pyrophosphatase: ADJ77_08960.
  UTP => dUTP. UTP + Formate <=> dUTP + CO2 + H2O (R11635, EC 1.1.98.6). Catalysed by ribonucleoside-triphosphate reductase (formate): ADJ77_02280.
  CTP => CMP. CTP + H2O <=> CMP + Diphosphate (R00515, EC 3.6.1.-). Catalysed by nucleoside triphosphate pyrophosphatase: ADJ77_08960.
  Cytidine => CMP. ATP + Cytidine <=> ADP + CMP (R00513, EC 2.7.1.48). Catalysed by uridine kinase: ADJ77_10830, ADJ77_06565.
  CMP => Cytidine. CMP + H2O <=> Cytidine + Orthophosphate (R00511, EC 3.1.3.5). Catalysed by 5'-nucleotidase: ADJ77_04420; 5'/3'-nucleotidase: ADJ77_00860.
  Cytidine => CMP. UTP + Cytidine <=> UDP + CMP (R00516). Catalysed by uridine kinase: ADJ77_10830, ADJ77_06565.
  CMP <=> CDP. ATP + CMP <=> ADP + CDP (R00512, EC 2.7.4.25). Catalysed by CMP/dCMP kinase: ADJ77_07735.
  CDP => dCDP. dCDP + Thioredoxin disulfide + H2O <=> Thioredoxin + CDP (R02024, EC 1.17.4.1). Catalysed by ribonucleoside-diphosphate reductase alpha chain: ADJ77_10570, ADJ77_06520; ribonucleoside-diphosphate reductase beta chain: ADJ77_06515.
  dCMP => dUMP. dCMP + H2O <=> dUMP + Ammonia (R01663, EC 3.5.4.12). Catalysed by dCMP deaminase: ADJ77_02445.
  dCMP => Deoxycytidine. dCMP + H2O <=> Deoxycytidine + Orthophosphate (R01664, EC 3.1.3.5). Catalysed by 5'-nucleotidase: ADJ77_04420; 5'/3'-nucleotidase: ADJ77_00860.
  Deoxycytidine => dCMP. ATP + Deoxycytidine <=> ADP + dCMP (R01666, EC 2.7.1.74). Catalysed by deoxyadenosine/deoxycytidine kinase: ADJ77_09120, ADJ77_09125.
  dCMP <=> dCDP. ATP + dCMP <=> ADP + dCDP (R01665, EC 2.7.4.25). Catalysed by CMP/dCMP kinase: ADJ77_07735.
  Deoxycytidine => Deoxyuridine. Deoxycytidine + H2O <=> Deoxyuridine + Ammonia (R02485, EC 3.5.4.5). Catalysed by cytidine deaminase: ADJ77_06590.
  Cytidine => CMP. GTP + Cytidine <=> GDP + CMP (R00517, EC 2.7.1.48). Catalysed by uridine kinase: ADJ77_10830, ADJ77_06565.
  Cytidine => CMP. dATP + Cytidine <=> dADP + CMP (R01548). Catalysed by uridine kinase: ADJ77_10830, ADJ77_06565.
  Cytidine => Uridine. Cytidine + H2O <=> Uridine + Ammonia (R01878, EC 3.5.4.5). Catalysed by cytidine deaminase: ADJ77_06590.
  Cytidine => CMP. dGTP + Cytidine <=> dGDP + CMP (R02091). Catalysed by uridine kinase: ADJ77_10830, ADJ77_06565.
  Cytidine => CMP. dCTP + Cytidine <=> dCDP + CMP (R02371). Catalysed by uridine kinase: ADJ77_10830, ADJ77_06565.
  Cytidine => CMP. dUTP + Cytidine <=> dUDP + CMP (R02372). Catalysed by uridine kinase: ADJ77_10830, ADJ77_06565.
  CTP => dCTP. CTP + Formate <=> dCTP + CO2 + H2O (R11636, EC 1.1.98.6). Catalysed by ribonucleoside-triphosphate reductase (formate): ADJ77_02280.
  2',3'-Cyclic UMP => 3'-UMP. 2',3'-Cyclic UMP + H2O <=> 3'-UMP (R03538, EC 3.1.4.16). Catalysed by 2',3'-cyclic-nucleotide 2'-phosphodiesterase / 3'-nucleotidase: ADJ77_02885.
  3'-UMP => Uridine. 3'-UMP + H2O <=> Uridine + Orthophosphate (R01877, EC 3.1.3.6). Catalysed by 2',3'-cyclic-nucleotide 2'-phosphodiesterase / 3'-nucleotidase: ADJ77_02885; 5'/3'-nucleotidase: ADJ77_00860.
  2',3'-Cyclic CMP => 3'-CMP. 2',3'-Cyclic CMP + H2O <=> 3'-CMP (R03929, EC 3.1.4.16). Catalysed by 2',3'-cyclic-nucleotide 2'-phosphodiesterase / 3'-nucleotidase: ADJ77_02885.
  3'-CMP => Cytidine. 3'-CMP + H2O <=> Cytidine + Orthophosphate (R02370, EC 3.1.3.6). Catalysed by 2',3'-cyclic-nucleotide 2'-phosphodiesterase / 3'-nucleotidase: ADJ77_02885; 5'/3'-nucleotidase: ADJ77_00860.

Compounds on the reference map, across all species:
UDP; DNA; RNA; CMP; CTP; L-Glutamine; UTP; Urea; beta-Alanine; UMP; Uracil; CDP; 5-Phospho-alpha-D-ribose 1-diphosphate; Carbamoyl phosphate; Thymine; Thymidine; 3-Oxopropanoate; dCMP; Orotate; Uridine; (S)-Dihydroorotate; dTDP; dTMP; dUMP; Cytosine; Malonate; 5,6-Dihydrouracil; N-Carbamoyl-L-aspartate; dCTP; dTTP; dUTP; Cytidine; Deoxyuridine; 2-Deoxy-D-ribose 1-phosphate; dCDP; Barbiturate; Deoxycytidine; 3',5'-Cyclic CMP; 3-Hydroxypropanoate; Orotidine 5'-phosphate; Pseudouridine 5'-phosphate; (R)-3-Amino-2-methylpropanoate; dUDP; 3'-UMP; Carbamate; Pseudouridine; Methylmalonate; 2',3'-Cyclic CMP; 2',3'-Cyclic UMP; 5-Methylcytosine; 3-Ureidopropionate; 5-Hydroxymethyldeoxycytidylate; 5-Methylbarbiturate; 3'-CMP; P1,P4-Bis(5'-uridyl) tetraphosphate; 2'-Deoxy-5-hydroxymethylcytidine-5'-diphosphate; 2'-Deoxy-5-hydroxymethylcytidine-5'-triphosphate; 3-Oxo-3-ureidopropanoate; (Z)-3-Ureidoacrylate peracid; (Z)-3-Peroxyaminoacrylate; Aminoacrylate; Ureidoacrylate; 3-Oxo-3-ureidoisobutyrate; (R)-5,6-Dihydrothymine; (R)-3-Ureidoisobutyrate; 3',5'-Cyclic UMP

Modules complete in this genome:
  De novo pyrimidine biosynthesis, glutamine (+ PRPP) => UMP (M00051)

Related pathways:
  Pentose phosphate pathway; Arginine biosynthesis; Alanine, aspartate and glutamate metabolism; Valine, leucine and isoleucine degradation; beta-Alanine metabolism
